Organism: Microvirga thermotolerans. Proteins placed by automatic annotation (unreviewed entries).

Sub-pathway: L-kynurenine from L-tryptophan
Step 1 of 2: tryptophan 2,3-dioxygenase (EC 1.13.11.11). Genes: kynA (GDR74_02805, A0A5P9JS80)
  L-tryptophan + O2 = N-formyl-L-kynurenine [RHEA:24536]

Pathway: L-tryptophan degradation via kynurenine pathway (amino-acid degradation) in Microvirga thermotolerans.
